EMBL GEMs Fervidicola ferrireducens Y170: Energy Metabolism
Organism: Fervidicola ferrireducens Y170
7 reactions and 14 genes.
The model file names no subsystems; reactions are grouped by the subsystem or pathway that their identifiers have in BiGG, VMH, KEGG or MetaCyc, so a group may be only a fragment of its pathway.

- 2 Fe3+ [extracellular space] + Ubiquinol [cytosol] -> 2 Fe2+ [extracellular space] + 2 H+ [extracellular space] + Ubiquinone [cytosol]. Quinon:iron(III) oxidoreductase, no gene assigned.
- 3 H+ [cytosol] + NADH [cytosol] + Ubiquinone [cytosol] -> NAD+ [cytosol] + 2 H+ [extracellular space] + Ubiquinol [cytosol]. NADH dehydrogenase, encoded by WP_066353022.1 or WP_066353024.1 or WP_066353105.1.
- FADH2 + Ubiquinone -> FAD + Ubiquinol in the cytosol. Succinate dehydrogenase cytochrome b, encoded by WP_066350636.1.
- 3 H+ + NADH + Ferredoxin (reduced form 4:2) -> 2 H2 + NAD+ + Ferredoxin (oxidized form 4:2) in the cytosol. Ferredoxin NADH linked hydrogenase, encoded by (WP_066352575.1 and WP_066352991.1 and WP_083514957.1) or (WP_066350502.1 and WP_066350504.1 and WP_066353610.1 and WP_066353611.1 and WP_066353613.1).
- 2 H2 + NADP+ + Ferredoxin (oxidized form 4:2) <-> 3 H+ + NADPH + Ferredoxin (reduced form 4:2) in the cytosol. Ferredoxin NADPH linked hydrogenase, encoded by WP_066350502.1 and WP_066350504.1 and WP_066353610.1 and WP_066353611.1 and WP_066353613.1.
- NADH + 2 Rubredoxin oxidized -> H+ + NAD+ + 2 Rubredoxin reduced in the cytosol. Rubredoxin oxidoreductase, encoded by WP_066353803.1 and WP_066353866.1.
- 4 H+ + O2 + 4 Rubredoxin reduced -> 2 H2O + 4 Rubredoxin oxidized in the cytosol. Rubredoxin oxygen reductase, no gene assigned.